# Pyruvate metabolism - Francisella cf. novicida Fx1
KEGG pathway fcf00620
Organism: Francisella cf. novicida Fx1 (Prokaryotes > Bacteria > other Gammaproteobacteria > Francisella)
Genes are placed on KEGG's reference pathway by orthology. The organism may not use every step.
Class: Metabolism > Carbohydrate metabolism

Pyruvate oxidation, pyruvate => acetyl-CoA (module M00307, complete in this genome)
1. Pyruvate + Thiamin diphosphate => 2-(alpha-Hydroxyethyl)thiamine diphosphate. Pyruvate + Thiamin diphosphate <=> 2-(alpha-Hydroxyethyl)thiamine diphosphate + CO2 (R00014, EC 1.2.4.1). Catalysed by pyruvate dehydrogenase E1 component: FNFX1_1525.
2. 2-(alpha-Hydroxyethyl)thiamine diphosphate + Enzyme N6-(lipoyl)lysine <=> [Dihydrolipoyllysine-residue acetyltransferase] S-acetyldihydrolipoyllysine + Thiamin diphosphate (R03270, EC 1.2.4.1). Catalysed by pyruvate dehydrogenase E1 component: FNFX1_1525.
3. [Dihydrolipoyllysine-residue acetyltransferase] S-acetyldihydrolipoyllysine <=> Acetyl-CoA + Enzyme N6-(dihydrolipoyl)lysine. Acetyl-CoA + Enzyme N6-(dihydrolipoyl)lysine <=> CoA + [Dihydrolipoyllysine-residue acetyltransferase] S-acetyldihydrolipoyllysine (R02569, EC 2.3.1.12). Catalysed by pyruvate dehydrogenase E2 component (dihydrolipoyllysine-residue acetyltransferase): FNFX1_1524.
Alternative to steps 1-3: Pyruvate => Acetyl-CoA. Pyruvate + CoA + NAD+ <=> Acetyl-CoA + CO2 + NADH + H+ (R00209, EC 1.2.1.104). Catalysed by pyruvate dehydrogenase E1 component: FNFX1_1525; dihydrolipoyl dehydrogenase: FNFX1_1523; pyruvate dehydrogenase E2 component (dihydrolipoyllysine-residue acetyltransferase): FNFX1_1524.
4. Enzyme N6-(dihydrolipoyl)lysine <=> Enzyme N6-(lipoyl)lysine. Enzyme N6-(dihydrolipoyl)lysine + NAD+ <=> Enzyme N6-(lipoyl)lysine + NADH + H+ (R07618, EC 1.8.1.4). Catalysed by dihydrolipoyl dehydrogenase: FNFX1_1523.

Phosphate acetyltransferase-acetate kinase pathway, acetyl-CoA => acetate (module M00579, complete in this genome)
1. Acetyl-CoA <=> Acetyl phosphate. Acetyl-CoA + Orthophosphate <=> CoA + Acetyl phosphate (R00230, EC 2.3.1.8). Catalysed by phosphate acetyltransferase: FNFX1_0119.
2. Acetyl phosphate <=> Acetate. ATP + Acetate <=> ADP + Acetyl phosphate (R00315, EC 2.7.2.1). Catalysed by acetate kinase: FNFX1_0118.

Further reactions
Pyruvate <=> Phosphoenolpyruvate. ATP + Pyruvate + Orthophosphate <=> AMP + Phosphoenolpyruvate + Diphosphate (R00206, EC 2.7.9.1). Catalysed by pyruvate, orthophosphate dikinase: FNFX1_0054.
Oxaloacetate <=> (S)-Malate. (S)-Malate + NAD+ <=> Oxaloacetate + NADH + H+ (R00342, EC 1.1.1.37). Catalysed by malate dehydrogenase: FNFX1_1014.
Phosphoenolpyruvate => Pyruvate. ATP + Pyruvate <=> ADP + Phosphoenolpyruvate (R00200, EC 2.7.1.40). Catalysed by pyruvate kinase: FNFX1_1368.
Acetate <=> Acetyl adenylate. ATP + Acetate <=> Diphosphate + Acetyl adenylate (R00316, EC 6.2.1.1). Catalysed by acetyl-CoA synthetase: FNFX1_0732.
Acetyl adenylate <=> Acetyl-CoA. Acetyl adenylate + CoA <=> AMP + Acetyl-CoA (R00236, EC 6.2.1.1). Catalysed by acetyl-CoA synthetase: FNFX1_0732.
(S)-Malate <=> Pyruvate. (S)-Malate + NAD+ <=> Pyruvate + CO2 + NADH + H+ (R00214, EC 1.1.1.38). Catalysed by malate dehydrogenase (oxaloacetate-decarboxylating): FNFX1_0436.
Acetyl-CoA => Malonyl-CoA. ATP + Acetyl-CoA + HCO3- <=> ADP + Orthophosphate + Malonyl-CoA (R00742, EC 6.4.1.2). Catalysed by acetyl-CoA carboxylase, biotin carboxylase subunit: FNFX1_0554; acetyl-CoA carboxylase carboxyl transferase subunit alpha: FNFX1_1537; acetyl-CoA carboxylase carboxyl transferase subunit beta: FNFX1_0278; acetyl-CoA carboxylase biotin carboxyl carrier protein: FNFX1_0553.
Acetyl-CoA => alpha-Isopropylmalate. alpha-Isopropylmalate + CoA <=> Acetyl-CoA + 3-Methyl-2-oxobutanoic acid + H2O (R01213, EC 2.3.3.13). Catalysed by 2-isopropylmalate synthase: FNFX1_0052.
(R)-Lactate => Pyruvate. (R)-Lactate + Acceptor <=> Pyruvate + Reduced acceptor (R00297, EC 1.1.99.6). Catalysed by D-lactate dehydrogenase: FNFX1_1026, FNFX1_1189.
(R)-Lactate <=> Pyruvate. (R)-Lactate + NAD+ <=> Pyruvate + NADH + H+ (R00704, EC 1.1.1.28). Catalysed by D-lactate dehydrogenase: FNFX1_1794.
Oxaloacetate <=> Phosphoenolpyruvate. ATP + Oxaloacetate <=> ADP + Phosphoenolpyruvate + CO2 (R00341, EC 4.1.1.49). Catalysed by phosphoenolpyruvate carboxykinase (ATP): FNFX1_0530.
Phosphoenolpyruvate => Pyruvate. Nucleoside triphosphate + Pyruvate <=> NDP + Phosphoenolpyruvate (R02320, EC 2.7.1.40). Catalysed by pyruvate kinase: FNFX1_1368.
(S)-Malate <=> Fumarate. (S)-Malate <=> Fumarate + H2O (R01082, EC 4.2.1.2). Catalysed by fumarate hydratase, class I: FNFX1_0341; fumarate hydratase, class II: FNFX1_0220.
(S)-Lactate => Pyruvate. (S)-Lactate + 2 Ferricytochrome c <=> Pyruvate + 2 Ferrocytochrome c + 2 H+ (R00196, EC 1.1.2.3). Catalysed by L-lactate dehydrogenase (cytochrome): FNFX1_1027, FNFX1_0217.
Ethanol <=> Acetaldehyde. Ethanol + NAD+ <=> Acetaldehyde + NADH + H+ (R00754, EC 1.1.1.1). Catalysed by S-(hydroxymethyl)glutathione dehydrogenase / alcohol dehydrogenase: FNFX1_0402.
(R)-S-Lactoylglutathione => (R)-Lactate. (R)-S-Lactoylglutathione + H2O <=> Glutathione + (R)-Lactate (R01736, EC 3.1.2.6). Catalysed by hydroxyacylglutathione hydrolase: FNFX1_1405.
(R)-S-Lactoylglutathione <=> Methylglyoxal. (R)-S-Lactoylglutathione <=> Glutathione + Methylglyoxal (R02530, EC 4.4.1.5). Catalysed by lactoylglutathione lyase: FNFX1_1272.

Modules complete in this genome
Phosphate acetyltransferase-acetate kinase pathway, acetyl-CoA => acetate (M00579)
Pyruvate oxidation, pyruvate => acetyl-CoA (M00307)
